# Bacterial chemotaxis - Thermosipho africanus
KEGG pathway taf02030
Organism: Thermosipho africanus (Prokaryotes > Bacteria > Thermotogota > Thermosipho)
Derived from the reference map by orthology, which does not show that the pathway is active here.
Class: Cellular Processes > Cell motility

Chemotaxis is the process by which cells sense chemical gradients in their environment and then move towards more favorable conditions. In chemotaxis, events at the receptors control autophosphorylation of the CheA histidine kinase, and the phosphohistidine is the substrate for the response regulator CheY, which catalyzes the transfer of the phosphoryl group to a conserved aspartate. The resulting CheY-P can interact with the switch mechanism in the motor. This interaction causes a change in behavior, such as in direction or speed of rotation of flagella.

Interactions and regulation (reference wiring, genes placed by orthology):
  Key: -> activation, -| inhibition, => induced expression, =| repressed expression, --- binding, -+- dissociation, ..> indirect effect, -/- lost interaction, ... state change.
  THA_1190 [cheA]/THA_1452 [cheA] -> THA_1192 [cheY]/THA_966 [cheY]; THA_1451 [cheB]/THA_94 [cheB] (phosphorylation)
  THA_1451 [cheB]/THA_94 [cheB] -> THA_1016 [mcp] group (THA_1016 [mcp], THA_1159 [mcp], THA_537 [mcp], THA_92 [mcp]) (demethylation, inhibition)
  THA_1016 [mcp] group -> the complex of THA_1191 [cheW]/THA_515 [cheW] + THA_1190 [cheA]/THA_1452 [cheA]
  THA_1192 [cheY]/THA_966 [cheY] ..> the complex of THA_1640 [fliN] + fliM + fliG
  THA_1192 [cheY]/THA_966 [cheY] -+- THA_1750 [cheC]
  THA_1750 [cheC] --- THA_1749 [cheD]
  THA_1749 [cheD] -> THA_1016 [mcp] group
  the complex of THA_1640 [fliN] + fliM + fliG ..> the complex of THA_1636 [motA] + THA_1637 [motB]
  THA_1248 [cheR]/THA_1454 [cheR] -> THA_1016 [mcp] group (methylation, inhibition)
  THA_794 [cheX] -| THA_1192 [cheY]/THA_966 [cheY] (dephosphorylation)
  THA_1640 [fliN] -| THA_1192 [cheY]/THA_966 [cheY] (dephosphorylation)
  Maltose -> THA_687 [malE]
  D-Ribose -> THA_672 [rbsB]

Genes:
  THA_1016: methyl-accepting chemotaxis protein 4 [K03406]
  THA_1159: methyl-accepting chemotaxis protein 4 [K03406]
  THA_537: methyl-accepting chemotaxis protein [K03406]
  THA_92: methyl-accepting chemotaxis protein 4 [K03406]
  THA_687: maltose ABC transporter, periplasmic maltose-binding protein [K10108]
  THA_672: D-ribose-binding protein [K10439]
  THA_1190: chemotaxis protein CheA [K03407; EC 2.7.13.3]
  THA_1452: CheA signal transduction histidine kinase, putative [K03407; EC 2.7.13.3]
  THA_1191: chemotaxis protein CheW [K03408]
  THA_515: purine-binding chemotaxis protein [K03408]
  THA_1192: putative Chemotaxis protein CheY-like protein [K03413]
  THA_966: response regulator [K03413]
  THA_1750: CheY-P phosphatase CheC [K03410]
  THA_794: CheY-P phosphatase CheX [K03409]
  THA_1451: chemotaxis response regulator protein-glutamate methylesterase ofgroup 2 operon, putative [K03412; EC 3.1.1.61, 3.5.1.44]
  THA_94: chemotaxis response regulator protein-glutamate methylesterase [K03412; EC 3.1.1.61, 3.5.1.44]
  THA_1749: chemoreceptor glutamine deamidase CheD [K03411; EC 3.5.1.44]
  THA_1248: chemotaxis protein methyltransferase [K00575; EC 2.1.1.80]
  THA_1454: chemotaxis protein methyltransferase CheR [K00575; EC 2.1.1.80]
  fliG (THA_801): flagellar motor switch protein FliG [K02410]
  fliM (THA_1639): flagellar motor switch protein FliM [K02416]
  THA_1640: flagellar motor switch phosphatase FliY [K02417]
  THA_1636: motility protein A [K02556]
  THA_1637: motility protein B [K02557]
